Organism: Malus domestica
Source: MapMan bin assignment (PLAZA 5.0)

Oxygenase (6):
MD02G1069300, MD12G1147200, MD15G1201000, MD16G1007900, MD17G1179500, MD17G1179700

Kinase (2):
MD17G1022300, MD09G1023000

Multifunctional pyrophosphorylase (1):
MD15G1133100

MapMan bin: Carbohydrate metabolism > nucleotide sugar biosynthesis > UDP-D-glucuronic acid biosynthesis > myo-inositol oxidation pathway (MIOP)
Identifier: 3.13.3.2
Parent bin: Carbohydrate metabolism > nucleotide sugar biosynthesis > UDP-D-glucuronic acid biosynthesis
Child terms with annotated genes: Carbohydrate metabolism > nucleotide sugar biosynthesis > UDP-D-glucuronic acid biosynthesis > myo-inositol oxidation pathway (MIOP) > myo-inositol oxygenase (6); Carbohydrate metabolism > nucleotide sugar biosynthesis > UDP-D-glucuronic acid biosynthesis > myo-inositol oxidation pathway (MIOP) > D-glucuronic acid kinase (2); Carbohydrate metabolism > nucleotide sugar biosynthesis > UDP-D-glucuronic acid biosynthesis > myo-inositol oxidation pathway (MIOP) > multifunctional UDP-monosaccharide pyrophosphorylase (1)
